Organism: Saliterribacillus persicus. Proteins placed by automatic annotation (unreviewed entries).

Sub-pathway: 2-dehydro-3-deoxy-D-gluconate from pectin
Step 4 of 5: 5-dehydro-4-deoxy-D-glucuronate isomerase (EC 5.3.1.17). Genes: kduI (DFR57_1024, A0A368YAK4)
  5-dehydro-4-deoxy-D-glucuronate = 3-deoxy-D-glycero-2,5-hexodiulosonate [RHEA:23896]

Pathway: pectin degradation (glycan metabolism) in Saliterribacillus persicus.
